biotin biosynthesis from 8-amino-7-oxononanoate I

Organism: Zea mays M37W
Source: MaizeGDB_E2P2_M37W E2P2 pathway table (computationally predicted pathway/genome database)

Reaction steps:
1. S-adenosyl-L-methionine + (8S)-8-amino-7-oxononanoate <=> S-adenosyl-4-methylsulfanyl-2-oxobutanoate + (7R,8S)-diaminononanoate (EC 2.6.1.62; DAPASYN-RXN)
   enzyme: adenosylmethionine--8-amino-7-oxononanoate transaminase, encoded by Zm00032ab430960
2. (7R,8S)-diaminononanoate + CO2 + ATP => dethiobiotin + phosphate + ADP + 3 H+ (EC 6.3.3.3; DETHIOBIOTIN-SYN-RXN)
   enzyme: dethiobiotin synthase, encoded by Zm00032ab430960
3. 2 S-adenosyl-L-methionine + a sulfurated [sulfur carrier] + dethiobiotin + 2 reduced [2Fe-2S] ferredoxin => an unsulfurated [sulfur carrier] + biotin + 2 5'-deoxyadenosine + 2 L-methionine + 2 oxidized [2Fe-2S] ferredoxin (EC 2.8.1.6; 2.8.1.6-RXN)
   enzyme: biotin synthase, encoded by Zm00032ab038240, Zm00032ab106060, Zm00032ab204940, Zm00032ab210580, Zm00032ab210590, Zm00032ab290330, Zm00032ab323960, Zm00032ab333200, Zm00032ab389980

Genes (10): Zm00032ab430960, Zm00032ab038240, Zm00032ab106060, Zm00032ab204940, Zm00032ab210580, Zm00032ab210590, Zm00032ab290330, Zm00032ab323960, Zm00032ab333200, Zm00032ab389980

Identifier: PWY0-1507
Synonyms: biotin biosynthesis from 7-keto-8-aminopelargonate
Pathway class: Biotin Biosynthesis
Linked pathways: (8S)-8-amino-7-oxononanoate -> 8-amino-7-oxononanoate biosynthesis I; (8S)-8-amino-7-oxononanoate -> 8-amino-7-oxononanoate biosynthesis I
Evidence in the reference record: experimental

Summary (from the reference record of this pathway):
General information: biotin is a water soluble, heterocyclic cofactor for a small number of enzymes that facilitate the transfer of CO2 during carboxylation, decarboxylation and transcarboxylation reactions involved in fatty acid and carbohydrate metabolism [PMID 11706201, 15012185]. The biotin-requiring enzymes identified so far (including acetyl-CoA carboxylase, CPLX-6021, propionyl-CoA carboxylase, and pyruvate carboxylase) play essential roles in cell metabolism [PMID 8676868]. Biotin may also have functions in metabolism other than its mere catalytic role as an enzyme cofactor. It has been shown that biotin also carries out non-catalytic functions in the expression of methylcrotonyl-CoA carboxylase in Arabidopsis biotin-auxotroph mutants, by modulating and regulating gene expression [PMID 12644697]. Biotin biosynthesis is found in plants, bacteria (see BIOTIN-SYNTHESIS-PWY) and certain fungi. Although animals and most fungi cannot synthesize their own biotin, a daily intake is required for normal growth and development [PMID 11322938]. The biotin biosynthetic pathway has been explored in detail in bacteria (BIOTIN-SYNTHESIS-PWY). The ongoing success in sequencing whole genomes from other organisms has provided evidence that the general steps in bacterial biotin synthesis are conserved in plants [PMID 11322938]. About this pathway: The biotin pathway has been investigated using biotin-auxotroph mutants of bacteria and Arabidopsis thaliana. In Arabidopsis it could be shown that two enzymes correspond to certain mutations bio1 which has been shown to encode the biotin biosynthetic enzyme 7, 8-diaminopelargonic acid aminotransferase [PMID 8676868] and bio2 which encodes for the biotin synthase [PMID 8680961]. Biotin synthase is regarded as a key enzyme of the pathway. Despite of extensive studies the catalytic mechanism of this last step remains enigmatic and all the components involved in the reaction are not known yet. The reaction involves the insertion of a sulfur atom between the C 6 and C 9 of the imidazolidone ring of dethiobiotin and requires S-adenosyl-methionine (AdoMet) and a physiological reduction system to assemble the thiophene ring of biotin [PMID 0009501126]. During the reaction a radical species is generated by the reductive cleavage of AdoMet to introduce sulfur into dethiobiotin [PMID 11322938, 12714594]. The source of the sulfur in plants is not yet established but it has been proposed that biotin synthase itself may act as immediate sulfur donor hence proposing that biotin synthase is a reactant as well as a catalyst [PMID 9920791]. However, the biotin synthase activity could be clearly demonstrated in Arabidopsis utilizing the synthase and accessory proteins from E. coli [PMID 11706201]. It has been shown that mitochondrial components are necessary for the function of the enzyme, acting similar to the flavodoxin reduction system found in E. coli. The mitochondrial components identified were adrenodoxin, adrenodoxin reductase and cystein desulfurase (Nfs1) which proved to be essential for the plant biotin synthase reaction and accommodates the cellular location of the enzyme [PMID 12714594]. While the plant pathway is very similar to the bacterial one, a stable intermediate (9-mercaptodethiobiotin) was identified from cell cultures of lavender which differs from the pathway found in bacterial cells [PMID 8223585]. This compound is involved in the last step in biotin biosynthesis. The reaction, catalyzed by biotin synthase, is very complex and not yet fully understood. Furthermore, biotin synthase is the only enzyme of the pathway which has been investigated in plants on the molecular level [PMID 8680961, 9428635, 11706201, 12714594]. The enzyme catalyzing the first committed step of the biotin biosynthesis, i.e. 8-amino-7-oxononanoate synthase (AtbioF) is localised in the cytosol and not in the mitochondrium as is the last enzyme of the pathway biotin synthase. That strongly indicates that this pathway is compartimentalized which is also in contrast to the bacterial variant [PMID 16299174]. This complex spatial organization of biotin metabolism is comparable to the tetrahydrofolate biosynthesis (tetrahydrofolate biosynthesis II), another vitamin synthesized only by plants and microorganisms.
